Organism: Chenopodium quinoa
Source: MapMan bin assignment (MapMan store resource 546)

Genes assigned to this bin (4):
aur62036210-ra, aur62009734-ra, aur62006415-ra, aur62029763-ra

MapMan bin: RNA biosynthesis > transcriptional regulation > B3  transcription factor superfamily > transcription factor (LAV-VAL)
Identifier: 15.5.5.4
Parent bin: RNA biosynthesis > transcriptional regulation > B3  transcription factor superfamily
